Citric Acid Cycle in Methylophilus methylotrophus DSM 46235 ATCC 53528
Subsystem of EMBL GEMs Methylophilus methylotrophus DSM 46235 ATCC 53528, a genome-scale metabolic model of Methylophilus methylotrophus DSM 46235 ATCC 53528. It holds 8 reactions and 7 genes.
The model file names no subsystems; reactions are grouped by the subsystem or pathway that their identifiers have in BiGG, VMH, KEGG or MetaCyc, so a group may be only a fragment of its pathway.

reaction | equation | compartment | EC | gene rule | PMID
FUM: Fumarase | Fumarate + H2O <=> L-Malate | cytosol | 4.2.1.2 | WP_018984992.1 | -
MDH2: Malate dehydrogenase (ubiquinone 8 as acceptor) | L-Malate + Ubiquinone-8 => Oxaloacetate + Ubiquinol-8 | cytosol | - | WP_018985115.1 | -
CS: Citrate synthase | Acetyl-CoA + H2O + Oxaloacetate => Citrate + CoA + H+ | cytosol | 2.3.3.3 | WP_018987541.1 | -
ACONT: Aconitase | Citrate <=> Isocitrate | cytosol | 4.2.1.3 | WP_018984994.1 | -
ACONTb: Aconitase (half-reaction B, Isocitrate hydro-lyase) | Cis-Aconitate + H2O <=> Isocitrate | cytosol | 4.2.1.3 | WP_018984994.1 | -
ICDHyr: Isocitrate dehydrogenase (NADP) | Isocitrate + NADP+ <=> 2-Oxoglutarate + CO2 + NADPH | cytosol | 1.1.1.42 | WP_026295424.1 | -
ACONTa: Aconitase (half-reaction A, Citrate hydro-lyase) | Citrate <=> Cis-Aconitate + H2O | cytosol | 4.2.1.3 | WP_018984994.1 | -
SUCOAS: Succinyl-CoA synthetase (ADP-forming) | ATP + CoA + Succinate <=> ADP + Phosphate + Succinyl-CoA | cytosol | 6.2.1.5 | WP_018985876.1 and WP_018985877.1 | -